Isopentenyl diphosphate biosynthesis via DXP pathway in Deinococcus grandis

Class: Isoprenoid biosynthesis. Proteins placed by automatic annotation (unreviewed entries).

Sub-pathway: isopentenyl diphosphate from 1-deoxy-D-xylulose 5-phosphate
Step 1 of 6: 1-deoxy-D-xylulose-5-phosphate reductoisomerase (EC 1.1.1.267). Genes: dxr (DEIGR_101437, A0A100HL04)
  2-C-methyl-D-erythritol 4-phosphate + NADP(+) = 1-deoxy-D-xylulose 5-phosphate + NADPH + H(+) [RHEA:13717]
Step 2 of 6: 2-C-methyl-D-erythritol 4-phosphate cytidylyltransferase (EC 2.7.7.60). Genes: ispD (DEIGR_100162, A0A100HIQ7)
  2-C-methyl-D-erythritol 4-phosphate + CTP + H(+) = 4-CDP-2-C-methyl-D-erythritol + diphosphate [RHEA:13429]
Step 3 of 6: 4-(cytidine 5'-diphospho)-2-C-methyl-D-erythritol kinase (EC 2.7.1.148). Genes: ispE (DEIGR_100161, A0A100HIQ9)
  4-CDP-2-C-methyl-D-erythritol + ATP = 4-CDP-2-C-methyl-D-erythritol 2-phosphate + ADP + H(+) [RHEA:18437]
Step 4 of 6: 2-C-methyl-D-erythritol 2,4-cyclodiphosphate synthase (EC 4.6.1.12). Genes: ispF (DEIGR_102689, A0A124BRZ0)
  4-CDP-2-C-methyl-D-erythritol 2-phosphate = 2-C-methyl-D-erythritol 2,4-cyclic diphosphate + CMP [RHEA:23864]
Step 5 of 6: (E)-4-hydroxy-3-methylbut-2-enyl-diphosphate synthase (flavodoxin) (EC 1.17.7.3). Genes: ispG (DEIGR_101788, A0A100HJ92)
  (2E)-4-hydroxy-3-methylbut-2-enyl diphosphate + oxidized [flavodoxin] + H2O + 2 H(+) = 2-C-methyl-D-erythritol 2,4-cyclic diphosphate + reduced [flavodoxin] [RHEA:43604]
Step 6 of 6: 4-hydroxy-3-methylbut-2-enyl diphosphate reductase (EC 1.17.7.4). Genes: ispH (DEIGR_101926, A0A117DNL7)
  dimethylallyl diphosphate + 2 oxidized [2Fe-2S]-[ferredoxin] + H2O = (2E)-4-hydroxy-3-methylbut-2-enyl diphosphate + 2 reduced [2Fe-2S]-[ferredoxin] + 2 H(+) [RHEA:24825]
  isopentenyl diphosphate + 2 oxidized [2Fe-2S]-[ferredoxin] + H2O = (2E)-4-hydroxy-3-methylbut-2-enyl diphosphate + 2 reduced [2Fe-2S]-[ferredoxin] + 2 H(+) [RHEA:24488]
